MapMan bin: Vesicle trafficking > post-Golgi trafficking > vesicle tethering > GARP/EARP complexes > component VPS51/UNH
Species: Brachypodium distachyon
Database: MapMan bin assignment (PLAZA 5.0)
Identifier: 22.3.4.8.1
Parent bin: Vesicle trafficking > post-Golgi trafficking > vesicle tethering > GARP/EARP complexes

Genes assigned to this bin (1):
- LOC100835889 (vacuolar protein sorting-associated protein 51 homolog)
